Lysine degradation - Ziziphus jujuba (Chinese jujube)
KEGG pathway zju00310
Organism: Ziziphus jujuba (Chinese jujube) (Eukaryotes > Plants > Eudicots > Buckthorn family)
The steps and any description are KEGG's general ones. This genome's genes are matched to them by orthology.
Class: Metabolism > Amino acid metabolism

## Reactions
  Crotonoyl-CoA => (S)-3-Hydroxybutanoyl-CoA. (S)-3-Hydroxybutanoyl-CoA <=> Crotonoyl-CoA + H2O (R03026, EC 4.2.1.17). Catalysed by enoyl-CoA hydratase: 107418973.
  Acetoacetyl-CoA => Acetyl-CoA. 2 Acetyl-CoA <=> CoA + Acetoacetyl-CoA (R00238, EC 2.3.1.9). Catalysed by acetyl-CoA C-acetyltransferase: 107415786, 107416820.
  Delta1-Piperideine-2-carboxylate => L-Pipecolate. L-Pipecolate + NADP+ <=> Delta1-Piperideine-2-carboxylate + NADPH + H+ (R02203, EC 1.5.1.1). Catalysed by 1-piperideine-2-carboxylate/1-pyrroline-2-carboxylate reductase [NAD(P)H]: 107414759.
  2-Oxoadipate => (R)-2-Hydroxyglutarate. 2-Oxoadipate + Oxygen <=> (R)-2-Hydroxyglutarate + CO2 (R13011, EC 1.13.11.93). Catalysed by 2-oxoadipate dioxygenase/decarboxylase: 107428848.
  L-Lysine => N6-(L-1,3-Dicarboxypropyl)-L-lysine. N6-(L-1,3-Dicarboxypropyl)-L-lysine + NADP+ + H2O <=> L-Lysine + 2-Oxoglutarate + NADPH + H+ (R00716, EC 1.5.1.8). Catalysed by alpha-aminoadipic semialdehyde synthase: 107423840.
  N6-(L-1,3-Dicarboxypropyl)-L-lysine <=> L-2-Aminoadipate 6-semialdehyde. N6-(L-1,3-Dicarboxypropyl)-L-lysine + NAD+ + H2O <=> L-Glutamate + L-2-Aminoadipate 6-semialdehyde + NADH + H+ (R02313, EC 1.5.1.9). Catalysed by alpha-aminoadipic semialdehyde synthase: 107423840.
  L-2-Aminoadipate 6-semialdehyde => L-2-Aminoadipate. L-2-Aminoadipate 6-semialdehyde + NAD+ + H2O <=> L-2-Aminoadipate + NADH + H+ (R03102, EC 1.2.1.31). Catalysed by aldehyde dehydrogenase family 7 member A1: 107423905.
  L-2-Aminoadipate 6-semialdehyde => L-2-Aminoadipate. L-2-Aminoadipate 6-semialdehyde + NADP+ + H2O <=> L-2-Aminoadipate + NADPH + H+ (R03103, EC 1.2.1.31). Catalysed by aldehyde dehydrogenase family 7 member A1: 107423905.
  [Dihydrolipoyllysine-residue succinyltransferase] S-glutaryldihydrolipoyllysine => Glutaryl-CoA. Glutaryl-CoA + Enzyme N6-(dihydrolipoyl)lysine <=> CoA + [Dihydrolipoyllysine-residue succinyltransferase] S-glutaryldihydrolipoyllysine (R02571, EC 2.3.1.61). Catalysed by 2-oxoglutarate dehydrogenase E2 component (dihydrolipoamide succinyltransferase): 107409183, 107414183.
  Enzyme N6-(dihydrolipoyl)lysine => Enzyme N6-(lipoyl)lysine. Enzyme N6-(dihydrolipoyl)lysine + NAD+ <=> Enzyme N6-(lipoyl)lysine + NADH + H+ (R07618, EC 1.8.1.4). Catalysed by dihydrolipoyl dehydrogenase: 107433276, 107433340.
  Delta1-Piperideine-2-carboxylate => L-Pipecolate. L-Pipecolate + NAD+ <=> Delta1-Piperideine-2-carboxylate + NADH + H+ (R02201, EC 1.5.1.1). Catalysed by 1-piperideine-2-carboxylate/1-pyrroline-2-carboxylate reductase [NAD(P)H]: 107414759.
  L-Pipecolate => (S)-2,3,4,5-Tetrahydropyridine-2-carboxylate. L-Pipecolate + Oxygen <=> (S)-2,3,4,5-Tetrahydropyridine-2-carboxylate + Hydrogen peroxide (R02204, EC 1.5.3.7). Catalysed by sarcosine oxidase / L-pipecolate oxidase: 107429922.
  Protein lysine => Protein N6-methyl-L-lysine. Protein lysine + S-Adenosyl-L-methionine <=> Protein N6-methyl-L-lysine + S-Adenosyl-L-homocysteine (R03875, EC 2.1.1.354, 2.1.1.355, 2.1.1.356, 2.1.1.357, 2.1.1.368, 2.1.1.369, 2.1.1.60). Catalysed by [histone H3]-lysine9 N-trimethyltransferase EHMT: 107404291, 107422747, 107427999; [histone H3]-lysine4/36 N-trimethyltransferase SMYD: 107434997; [histone H3]-lysine27 N-trimethyltransferase EZH2: 107426143; [histone H3]-lysine36 N-dimethyltransferase SETMAR: 107411298; calmodulin-lysine N-methyltransferase: 107424445; [histone H3]-lysine4 N-trimethyltransferase ATXR3: 132799065; [histone H3]-lysine9 N-dimethyltransferase: 107412844, 107415080; [histone H3]-lysine27 N-methyltransferase: 107421822.
  Protein N6-methyl-L-lysine => Protein N6,N6-dimethyl-L-lysine. S-Adenosyl-L-methionine + Protein N6-methyl-L-lysine <=> S-Adenosyl-L-homocysteine + Protein N6,N6-dimethyl-L-lysine (R04866, EC 2.1.1.354, 2.1.1.355, 2.1.1.356, 2.1.1.357, 2.1.1.368, 2.1.1.60). Catalysed by [histone H3]-lysine9 N-trimethyltransferase EHMT: 107404291, 107422747, 107427999; [histone H3]-lysine4/36 N-trimethyltransferase SMYD: 107434997; [histone H3]-lysine27 N-trimethyltransferase EZH2: 107426143; [histone H3]-lysine36 N-dimethyltransferase SETMAR: 107411298; calmodulin-lysine N-methyltransferase: 107424445; [histone H3]-lysine4 N-trimethyltransferase ATXR3: 132799065; [histone H3]-lysine9 N-dimethyltransferase: 107412844, 107415080.
  Protein N6,N6-dimethyl-L-lysine => Protein N6,N6,N6-trimethyl-L-lysine. S-Adenosyl-L-methionine + Protein N6,N6-dimethyl-L-lysine <=> S-Adenosyl-L-homocysteine + Protein N6,N6,N6-trimethyl-L-lysine (R04867, EC 2.1.1.354, 2.1.1.355, 2.1.1.356, 2.1.1.60). Catalysed by [histone H3]-lysine9 N-trimethyltransferase EHMT: 107404291, 107422747, 107427999; [histone H3]-lysine4/36 N-trimethyltransferase SMYD: 107434997; [histone H3]-lysine27 N-trimethyltransferase EZH2: 107426143; calmodulin-lysine N-methyltransferase: 107424445; [histone H3]-lysine4 N-trimethyltransferase ATXR3: 132799065.
  4-Trimethylammoniobutanal => 4-Trimethylammoniobutanoate. 4-Trimethylammoniobutanal + NAD+ + H2O <=> 4-Trimethylammoniobutanoate + NADH + H+ (R03283, EC 1.2.1.3). Catalysed by aldehyde dehydrogenase (NAD+): 107405734, 107412581, 107418949, 107425367, 107428629, 125421093, 132803832; aldehyde dehydrogenase family 7 member A1: 107423905.
